MapMan bin: Protein biosynthesis > ribosome biogenesis > large ribosomal subunit (LSU) > LSU proteome > component RPL22
Species: Amborella trichopoda
Database: MapMan bin assignment (PLAZA 5.0)
Identifier: 17.1.2.1.22
Parent bin: Protein biosynthesis > ribosome biogenesis > large ribosomal subunit (LSU) > LSU proteome

Genes assigned to this bin (1):
- ATR0757G148
